A KEGG organism pathway
Organism: Pseudomonas silesiensis (Prokaryotes > Bacteria > other Gammaproteobacteria > Pseudomonas)
The steps and any description are KEGG's general ones. This genome's genes are matched to them by orthology.

[Reaction sequence 1]
Step 1: L-Tyrosine <=> 3-(4-Hydroxyphenyl)pyruvate. L-Tyrosine + 2-Oxoglutarate <=> 3-(4-Hydroxyphenyl)pyruvate + L-Glutamate (R00734, EC 2.6.1.1, 2.6.1.57, 2.6.1.9). Catalysed by aspartate aminotransferase: PMA3_26125; aspartate aminotransferase: PMA3_21815; histidinol-phosphate aminotransferase: PMA3_20940, PMA3_25010; aromatic-amino-acid transaminase: PMA3_08895.
Step 2: 3-(4-Hydroxyphenyl)pyruvate => Homogentisate. 3-(4-Hydroxyphenyl)pyruvate + Oxygen <=> Homogentisate + CO2 (R02521, EC 1.13.11.27). Catalysed by 4-hydroxyphenylpyruvate dioxygenase: PMA3_15890.
Step 3: Homogentisate => 4-Maleylacetoacetate. Homogentisate + Oxygen <=> 4-Maleylacetoacetate (R02519, EC 1.13.11.5). Catalysed by homogentisate 1,2-dioxygenase: PMA3_24810.
Step 4: 4-Maleylacetoacetate <=> 4-Fumarylacetoacetate (R03181, EC 5.2.1.2). Catalysed by maleylacetoacetate isomerase: PMA3_24800.
Step 5: 4-Fumarylacetoacetate => Acetoacetate + Fumarate. Acetoacetate + Fumarate <=> 4-Fumarylacetoacetate + H2O (R01364, EC 3.7.1.2). Catalysed by fumarylacetoacetase: PMA3_24805.

[Further reactions]
* 5-Carboxymethyl-2-hydroxymuconate <=> 5-Carboxy-2-oxohept-3-enedioate (R04379, EC 5.3.3.10). Catalysed by 5-carboxymethyl-2-hydroxymuconate isomerase: PMA3_22375.
* L-Tyrosine => 3,4-Dihydroxy-L-phenylalanine. L-Tyrosine + Oxygen <=> 3,4-Dihydroxy-L-phenylalanine + H2O (R00731, EC 1.14.18.1). Catalysed by tyrosinase: PMA3_28020.
* 3,4-Dihydroxyphenylacetaldehyde => 3,4-Dihydroxyphenylacetate. 3,4-Dihydroxyphenylacetaldehyde + NAD+ + H2O <=> 3,4-Dihydroxyphenylacetate + NADH + H+ (R03300, EC 1.2.1.39). Catalysed by phenylacetaldehyde dehydrogenase: PMA3_17240, PMA3_20260.
* 5,6-Dihydroxyindole => Indole-5,6-quinone. 2 5,6-Dihydroxyindole + Oxygen <=> 2 Indole-5,6-quinone + 2 H2O (R04884, EC 1.14.18.1). Catalysed by tyrosinase: PMA3_28020.
* Tyramine => 4-Hydroxyphenylacetaldehyde. Tyramine + H2O + Oxygen <=> 4-Hydroxyphenylacetaldehyde + Ammonia + Hydrogen peroxide (R02382, EC 1.4.3.4). Catalysed by monoamine oxidase: PMA3_28285.
* 4-Hydroxyphenylacetaldehyde <=> 4-Hydroxyphenylacetate. 4-Hydroxyphenylacetaldehyde + NAD+ + H2O <=> 4-Hydroxyphenylacetate + NADH + H+ (R02695, EC 1.2.1.39). Catalysed by phenylacetaldehyde dehydrogenase: PMA3_17240, PMA3_20260.
* 4-Hydroxyphenylacetate => 3,4-Dihydroxyphenylacetate. 4-Hydroxyphenylacetate + Oxygen + NADH + H+ <=> 3,4-Dihydroxyphenylacetate + NAD+ + H2O (R02698, EC 1.14.14.9). Catalysed by flavin reductase (NADH): PMA3_18105.
* L-Tyrosine => Dopaquinone. 3,4-Dihydroxy-L-phenylalanine + L-Tyrosine + Oxygen <=> Dopaquinone + 3,4-Dihydroxy-L-phenylalanine + H2O (R02078, EC 1.14.18.1). Catalysed by tyrosinase: PMA3_28020.
* 2,4-Dihydroxyhept-2-enedioate => Succinate semialdehyde. Succinate semialdehyde + Pyruvate <=> 2,4-Dihydroxyhept-2-enedioate (R01647, EC 4.1.2.52). Catalysed by 4-hydroxy-2-oxoheptanedioate aldolase: PMA3_10150.
* Succinate semialdehyde => Succinate. Succinate semialdehyde + NAD+ + H2O <=> Succinate + NADH + H+ (R00713, EC 1.2.1.16). Catalysed by succinate-semialdehyde dehydrogenase / glutarate-semialdehyde dehydrogenase: gabD (PMA3_00535).
* Succinate semialdehyde => Succinate. Succinate semialdehyde + NADP+ + H2O <=> Succinate + NADPH + H+ (R00714, EC 1.2.1.16, 1.2.1.79). Catalysed by succinate-semialdehyde dehydrogenase / glutarate-semialdehyde dehydrogenase: gabD.
* Dopamine => 3,4-Dihydroxyphenylacetaldehyde. Dopamine + H2O + Oxygen <=> 3,4-Dihydroxyphenylacetaldehyde + Ammonia + Hydrogen peroxide (R04300, EC 1.4.3.4). Catalysed by monoamine oxidase: PMA3_28285.
* 3-Methoxytyramine => 3-Methoxy-4-hydroxyphenylacetaldehyde. 3-Methoxytyramine + H2O + Oxygen <=> 3-Methoxy-4-hydroxyphenylacetaldehyde + Hydrogen peroxide + Ammonia (R04890, EC 1.4.3.4). Catalysed by monoamine oxidase: PMA3_28285.
* L-Noradrenaline => 3,4-Dihydroxymandelaldehyde. L-Noradrenaline + H2O + Oxygen <=> 3,4-Dihydroxymandelaldehyde + Ammonia + Hydrogen peroxide (R02532, EC 1.4.3.4). Catalysed by monoamine oxidase: PMA3_28285.
* L-Normetanephrine => 3-Methoxy-4-hydroxyphenylglycolaldehyde. L-Normetanephrine + H2O + Oxygen <=> 3-Methoxy-4-hydroxyphenylglycolaldehyde + Ammonia + Hydrogen peroxide (R04893, EC 1.4.3.4). Catalysed by monoamine oxidase: PMA3_28285.
* L-Adrenaline => 3,4-Dihydroxymandelaldehyde. L-Adrenaline + H2O + Oxygen <=> 3,4-Dihydroxymandelaldehyde + Methylamine + Hydrogen peroxide (R02919, EC 1.4.3.4). Catalysed by monoamine oxidase: PMA3_28285.
* L-Metanephrine => 3-Methoxy-4-hydroxyphenylglycolaldehyde. L-Metanephrine + H2O + Oxygen <=> 3-Methoxy-4-hydroxyphenylglycolaldehyde + Hydrogen peroxide + Methylamine (R04894, EC 1.4.3.4). Catalysed by monoamine oxidase: PMA3_28285.
* 3-Hydroxyphenylacetate => 3,4-Dihydroxyphenylacetate. 3-Hydroxyphenylacetate + Oxygen + NADH + H+ <=> 3,4-Dihydroxyphenylacetate + NAD+ + H2O (R03299, EC 1.14.14.9). Catalysed by flavin reductase (NADH): PMA3_18105.
* 3,4-Dihydroxyphenylethyleneglycol <=> 3,4-Dihydroxymandelaldehyde. 3,4-Dihydroxyphenylethyleneglycol + NAD+ <=> 3,4-Dihydroxymandelaldehyde + NADH + H+ (R04880, EC 1.1.1.1). Catalysed by S-(hydroxymethyl)glutathione dehydrogenase / alcohol dehydrogenase: PMA3_04940, PMA3_19130; alcohol dehydrogenase: PMA3_19175, PMA3_22770.

[Compounds on the reference map, across all species]
Pyruvate; Succinate; L-Tyrosine; Fumarate; Phenol; Acetoacetate; Succinate semialdehyde; 3,4-Dihydroxy-L-phenylalanine; Tyramine; Hydroquinone; Homogentisate; L-Noradrenaline; 2,5-Dihydroxybenzoate; 4-Hydroxyphenylacetate; L-Adrenaline; 4-Coumarate; Dopaquinone; 4-Maleylacetoacetate; 3,5-Diiodo-L-tyrosine; 4-Fumarylacetoacetate; 3,4-Dihydroxyphenylacetate; 3-(4-Hydroxyphenyl)pyruvate; Maleic acid; L-Dopachrome; Thyroxine; Rosmarinate; Maleylpyruvate; N-Methyltyramine; Triiodothyronine; 3-Fumarylpyruvate; 3-Iodo-L-tyrosine; 2-Oxohept-3-enedioate; 4-Chlorophenylacetate; Dopamine; 4-Hydroxyphenylacetaldehyde; (R)-3-(4-Hydroxyphenyl)lactate; 3,4-Dihydroxyphenylacetaldehyde; 3-(3,4-Dihydroxyphenyl)pyruvate; 5-Carboxy-2-oxohept-3-enedioate; 5,6-Dihydroxyindole-2-carboxylate; 5-Carboxymethyl-2-hydroxymuconate; 3-Amino-3-(4-hydroxyphenyl)propanoate; 2-Hydroxy-5-carboxymethylmuconate semialdehyde; 4-(L-Alanin-3-yl)-2-hydroxy-cis,cis-muconate 6-semialdehyde; 5-(L-Alanin-3-yl)-2-hydroxy-cis,cis-muconate 6-semialdehyde; 4-Hydroxyphenylacetyl-CoA; 2-Hydroxy-3-(4-hydroxyphenyl)propenoate; 3,4-Dihydroxyphenylethyleneglycol; 3,4-Dihydroxymandelaldehyde; 5,6-Dihydroxyindole; Indole-5,6-quinone; 3,4-Dihydroxymandelate; 3-Methoxy-4-hydroxyphenylacetaldehyde; Homovanillate; 3-Methoxy-4-hydroxyphenylglycolaldehyde; 3-Methoxy-4-hydroxymandelate; Gentisate aldehyde; 3-Methoxytyramine; L-Metanephrine; L-Normetanephrine; 3-Hydroxyphenylacetate; 3-Methoxy-4-hydroxyphenylethyleneglycol; 4-Hydroxyphenylacetylglutamic acid; p-Hydroxyphenylacetylglycine; 2-Hydroxyhepta-2,4-dienedioate; 2-Carboxy-2,3-dihydro-5,6-dihydroxyindole; 4-Hydroxyphenylethanol; Salidroside; Stizolobate; Stizolobinate; Hordenine; 2,4-Dihydroxyhept-2-enedioate; 3,4-Dihydroxyphenylpropanoate; Cysteinyldopa; Phaeomelanin; Eumelanin; 5,6-Indolequinone-2-carboxylic acid; (R)-3-(3,4-Dihydroxyphenyl)lactate; Atromentin

The pathway described above: Tyrosine metabolism - Pseudomonas silesiensis
KEGG pathway psil00350
Class: Metabolism > Amino acid metabolism

[Modules complete in this genome]
* Tyrosine degradation, tyrosine => homogentisate (M00044)

[Related pathways]
* Citrate cycle (TCA cycle); Phenylalanine metabolism; Phenylalanine, tyrosine and tryptophan biosynthesis; Pyruvate metabolism; Dioxin degradation; Butanoate metabolism
